Organism: Humulus lupulus var. lupulus

Inferred computationally, by protein orthology, from the curated rice pathway; names of forms and residue numbers follow that pathway's proteins.

Steps in order:

Step 1. Folatepolyglutamate(n)
Reaction: a folylpolyglutamate(n+1) => L-Glu + a folylpolyglutamate(n)
Location: cytosol
Enzyme or catalyst: Homologues of gamma-glutamyl hydrolase precursor (LOC_OS05G44130.1), gamma-glutamyl-peptidase activity (EC 3.4.19.9)
Where:
  L-Glu = L-glutamate(1-)
  Homologues of gamma-glutamyl hydrolase precursor (LOC_OS05G44130.1) = any of HUMLU_pri_000057F.g33.t2, HUMLU_pri_000057F.g32.t1
Leads to: step 2

Step 2. a folylpolyglutamate(n)+L-glutamate+ATP->a folylpolyglutamate(n+1)+phosphate+ADP
Reaction: a folylpolyglutamate(n) + L-Glu + ATP => a folylpolyglutamate(n+1) + Pi + ADP
Location: cytosol
Enzyme or catalyst: Tetrahydrofolate synthase., tetrahydrofolylpolyglutamate synthase activity (EC 6.3.2.17)
Where:
  Tetrahydrofolate synthase. = any of Homologues of folylpolyglutamate synthetase (LOC_OS10G35940.1), Homologues of Mur ligase family protein (LOC_OS12G42870.1)
  Homologues of folylpolyglutamate synthetase (LOC_OS10G35940.1) = any of HUMLU_pri_004407F.g8.t1, HUMLU_pri_004841F.g3.t1, HUMLU_pri_010378F.g4.t1
  Homologues of Mur ligase family protein (LOC_OS12G42870.1) = any of HUMLU_pri_003220F.g6.t1, HUMLU_pri_000692F.g11.t1
Leads to: step 1

Genes (7): HUMLU_pri_000057F.g32.t1, HUMLU_pri_000057F.g33.t2, HUMLU_pri_000692F.g11.t1, HUMLU_pri_003220F.g6.t1, HUMLU_pri_004407F.g8.t1, HUMLU_pri_004841F.g3.t1, HUMLU_pri_010378F.g4.t1

Name of the pathway: Folate polyglutamylation II
Plant Reactome R-HLP-1119484; GO: tetrahydrofolylpolyglutamate biosynthetic process (GO:0046901)

Part of: Cofactor biosyntheses